Ascorbate and aldarate metabolism - Endosymbiont of unidentified scaly snail isolate Monju
KEGG pathway enm00053
Organism: Endosymbiont of unidentified scaly snail isolate Monju (Prokaryotes > Bacteria > other Gammaproteobacteria > unclassified Gammaproteobacteria)
Derived from the reference map by orthology, which does not show that the pathway is active here.
Class: Metabolism > Carbohydrate metabolism

UDP-GlcA/GalA biosynthesis, UDP-Glc => UDP-GlcA => UDP-GalA (module M00999, complete in this genome)
(1) UDP-glucose => UDP-glucuronate. UDP-glucose + H2O + 2 NAD+ <=> UDP-glucuronate + 2 NADH + 2 H+ (R00286, EC 1.1.1.22). Catalysed by UDPglucose 6-dehydrogenase: ugd (EBS_0168).
(2) UDP-glucuronate <=> UDP-D-galacturonate (R01385, EC 5.1.3.6). Catalysed by UDP-glucuronate 4-epimerase: EBS_1594.

Modules complete in this genome
- UDP-GlcA/GalA biosynthesis, UDP-Glc => UDP-GlcA => UDP-GalA (M00999)
